# Cell wall organisation > pectin > homogalacturonan > modification and degradation

Organism: Tripterygium wilfordii
Source: MapMan bin assignment (PLAZA 5.0)

Cell wall organisation > pectin > homogalacturonan > modification and degradation > pectin methylesterase (61):
TWI23G0825 TWI63G1147 TWI36G0655 TWI34G1991 TWI60G1084 TWI73G0889 TWI12G0350 TWI23G0624 TWI39G1158 TWI38G1783 TWI14G0746 TWI23G0515 TWI59G0821 TWI75G0763 TWI79G1252 TWI59G0220 TWI32G0294 TWI75G0850 TWI59G0275 TWI32G0241 TWI31G0493 TWI38G1013 TWI63G0795 TWI14G1402 TWI79G1188
TWI14G0954 TWI74G1244 TWI09G0796 TWI39G0527 TWI32G0922 TWI63G1791 TWI14G1207 TWI15G0690 TWI14G0973 TWI59G0676 TWI23G0784 TWI36G0967 TWI79G0014 TWI73G0061 TWI74G1616 TWI59G0986 TWI56G1483 TWI56G0088 TWI39G1148 TWI14G0017 TWI38G1700 TWI60G1533 TWI36G0352 TWI59G0562 TWI56G0876
TWI63G0667 TWI53G0171 TWI73G0143 TWI53G1111 TWI39G0781 TWI14G0657 TWI73G0779 TWI59G0193 TWI23G0777 TWI14G1212 TWI34G0207

Identifier: 21.3.1.2
Parent bin: Cell wall organisation > pectin > homogalacturonan
Child terms with annotated genes: Cell wall organisation > pectin > homogalacturonan > modification and degradation > pectin methylesterase (61)
